One subsystem of EMBL GEMs Shewanella sediminis HAW EB3, a genome-scale metabolic model of Shewanella sediminis HAW EB3: 16 reactions and 21 genes.
The model file names no subsystems; reactions are grouped by the subsystem or pathway that their identifiers have in BiGG, VMH, KEGG or MetaCyc, so a group may be only a fragment of its pathway.

- D-Glycerate 2-phosphate <=> H2O + Phosphoenolpyruvate in the cytosol. Enolase (EC 4.2.1.11), encoded by WP_012141637.1.
- ADP + H+ + Phosphoenolpyruvate => ATP + Pyruvate in the cytosol. Pyruvate kinase (EC 2.7.1.40), encoded by WP_012142412.1 or WP_041422167.1.
- CoA + NAD+ + Pyruvate => Acetyl-CoA + CO2 + NADH in the cytosol. Pyruvate dehydrogenase (EC 2.3.1.12), encoded by WP_012140781.1 and WP_012140782.1 and WP_012140783.1.
- CoA + Pyruvate + 2 Oxidized ferredoxin => Acetyl-CoA + CO2 + H+ + 2 Reduced ferredoxin in the cytosol. Pyruvate-ferredoxin oxidoreductase (EC 1.2.7.1, 1.2.7.11), encoded by WP_012142617.1.
- ATP + H2O + Pyruvate => AMP + 2 H+ + Phosphoenolpyruvate + Phosphate in the cytosol. Phosphoenolpyruvate synthase (EC 2.7.9.2), encoded by WP_012142218.1.
- D-Fructose 1,6-bisphosphate <=> Dihydroxyacetone phosphate + Glyceraldehyde 3-phosphate in the cytosol. Fructose-bisphosphate aldolase (EC 4.1.2.13), encoded by WP_012141224.1.
- Dihydroxyacetone phosphate <=> Glyceraldehyde 3-phosphate in the cytosol. Triose-phosphate isomerase (EC 5.3.1.1), encoded by WP_012143727.1.
- Glyceraldehyde 3-phosphate + NAD+ + Phosphate <=> 3-Phospho-D-glyceroyl phosphate + H+ + NADH in the cytosol. Glyceraldehyde-3-phosphate dehydrogenase (EC 1.2.1.59), encoded by WP_012142570.1 or WP_012142572.1 or WP_041421513.1.
- 3-Phospho-D-glyceroyl phosphate + H+ + NADPH => Glyceraldehyde 3-phosphate + NADP+ + Phosphate in the cytosol. Glyceraldehyde-3-phosphate dehydrogenase (NAD(P)+) (phosphorylating) (EC 1.2.1.59), encoded by WP_041421513.1.
- 3-Phospho-D-glycerate + ATP <=> 3-Phospho-D-glyceroyl phosphate + ADP in the cytosol. Phosphoglycerate kinase (EC 2.7.2.3), encoded by WP_012141223.1.
- D-Fructose 1,6-bisphosphate + H2O => D-Fructose 6-phosphate + Phosphate in the cytosol. Fructose-bisphosphatase (EC 3.1.3.11), encoded by WP_012141160.1.
- Beta D glucose 6 phosphate <=> D-Fructose 6-phosphate in the cytosol. Glucose 6 phosphate isomerase (EC 5.3.1.9), no gene assigned.
- D-Glucose 6-phosphate <=> D-Fructose 6-phosphate in the cytosol. Glucose-6-phosphate isomerase (EC 5.3.1.9), encoded by WP_012141531.1.
- ATP + D-Glucose => ADP + D-Glucose 6-phosphate + H+ in the cytosol. Hexokinase (D-glucose:ATP) (EC 2.7.1.2), encoded by WP_012141373.1.
- GTP + Oxaloacetate => CO2 + GDP + Phosphoenolpyruvate in the cytosol. PEPCK re (EC 4.1.1.32), encoded by WP_012144691.1.
- D-Glycerate 2-phosphate <=> 3-Phospho-D-glycerate in the cytosol. Phosphoglycerate mutase (EC 5.4.2.12), encoded by WP_012141243.1 or WP_012142452.1 or WP_012144799.1.

Subsystem: Glycolysis / Gluconeogenesis